Organism: Oceanicola granulosus HTCC2516. Proteins placed by automatic annotation (unreviewed entries).

Sub-pathway: glycine from L-threonine
Step 1 of 2: L-threonine 3-dehydrogenase (EC 1.1.1.103). Genes: tdh (OG2516_11526, Q2CJP8)
  L-threonine + NAD(+) = (2S)-2-amino-3-oxobutanoate + NADH + H(+) [RHEA:13161]
Step 2 of 2: glycine C-acetyltransferase (EC 2.3.1.29). Genes: kbl (OG2516_11536, Q2CJP6)
  glycine + acetyl-CoA = (2S)-2-amino-3-oxobutanoate + CoA [RHEA:20736]

Pathway: L-threonine degradation via oxydo-reductase pathway (amino-acid degradation) in Oceanicola granulosus HTCC2516.
